Cell wall organisation > pectin > homogalacturonan > biosynthesis
Marchantia polymorpha, MapMan bin assignment (MapMan store resource 538)

Identifier: 21.3.1.1
Parent bin: Cell wall organisation > pectin > homogalacturonan
Child terms with annotated genes: Cell wall organisation > pectin > homogalacturonan > biosynthesis > methyltransferase (CGR) (1)

Cell wall organisation > pectin > homogalacturonan > biosynthesis > methyltransferase (CGR) (1):
mapoly0082s0061
